Organism: Lactuca sativa
Source: LettuceCyc enzyme list, placed on PMN pathways by enzyme name (computationally predicted pathway/genome database)

Steps:
1. L-glutamate + L-cysteine + ATP => γ-L-glutamyl-L-cysteine + ADP + phosphate + H+ (EC 6.3.2.2)
   no enzyme is linked to this step in the database
2. glycine + γ-L-glutamyl-L-cysteine + ATP => glutathione + ADP + phosphate + H+ (EC 6.3.2.3)
   enzyme: glutathione synthetase, encoded by LSAT_1_V5_GN_2_64341

Genes (1): LSAT_1_V5_GN_2_64341

The pathway described above is: glutathione biosynthesis

Identifier: GLUTATHIONESYN-PWY
Pathway class: Reductant Biosynthesis
Part of: γ-glutamyl cycle
Evidence in the reference record: experimental

Summary (from the reference record of this pathway):
General background: The tripeptide thiol glutathione (GSH; L-γ-glutamyl-L-cysteinylglycine) is ubiquitous in the vast majority of organisms. It is considered the most abundant low-molecular weight plant thiol reaching concentrations up to 2-3 mM in the cytoplasm [PMID 11489184]. In plants glutathione is linked to many processes, particularly to such involved in protection against a variety of environmental stresses [PMID 1530873]. Glutathione is an antioxidant that counteracts reactive oxygen species thus reducing oxidative stress. It is recognized as a major player in detoxifying xenobiotics [PMID 16665956] by forming less reactive or storage conjugates catalyzed by GHS S-transferases [PMID 15012285]. Glutathione has also been reported to detoxify air pollutants such as ozone and sulfur dioxide [PMID 16668420]. GHS is discussed as important storage form of reduced sulfur regulating inter-organ sulfur allocation and its biosynthesis seems to be coupled with the sulfate assimilation pathway (see sulfate reduction II (assimilatory)) [PMID 12481075]. Moreover, glutathione appears to act as signaling compound and its homeostasis is crucial for various pathways involved in cellular defense and sulfur metabolism [PMID 11997376]. Another main function of glutathione is to dispose supra-optimal concentrations of heavy metals such as cadmium that might affect enzyme functions and metabolic networks in plants. As a precursor for phytochelatin, the principal metal-binding agent in plants, glutathione is considered a vital component for the detoxification of heavy metals [PMID 16594069] [PMID 11402187]. About the pathway: The biosynthesis of glutathione is universally catalyzed in all organisms by two enzymes, glutamate-cysteine ligase [PMID 7937837] [PMID 15180996] regarded as the rate-limiting step of the pathway [PMID 1112810] and glutathione synthetase [PMID 8612643] [PMID 8914526] [PMID 15302873]. Those two steps comprise the conversion of L- glutamate, L-cysteine, glycine and 2 ATP to glutathione. The regulation of the plant enzymes is unlike those reported from other eucaryotes. For the glutamate-cysteine ligase a conformational change has been observed as means to modify enzyme activities in response to redox conditions. That differs from mammalian enzymes that regulate activity through a regulatory subunit of the enzyme [PMID 15180996].
